# Spata6l
Organism: Mus musculus (translated from human by orthology)
Identifier: B2RV46
Protein name: Spermatogenesis associated 6-like protein

Regulation collected from pathway and interaction resources:
Esr1 (Estrogen receptor) regulates transcription of Spata6l [HTRIdb; PMID 18414489]
Foxp3 (Forkhead box protein P3) regulates transcription of Spata6l [HTRIdb; PMID 20554955]